Transport, Outer Membrane in Elizabethkingia anophelis NUHP1
Subsystem of EMBL GEMs Elizabethkingia anophelis NUHP1, a genome-scale metabolic model of Elizabethkingia anophelis NUHP1. It holds 20 reactions and 7 genes.
The model file names no subsystems; reactions are grouped by the subsystem or pathway that their identifiers have in BiGG, VMH, KEGG or MetaCyc, so a group may be only a fragment of its pathway.

- 1,4-alpha-D-glucan [extracellular space] => 1,4-alpha-D-glucan [periplasm]. 1,4-alpha-D-glucan transport via diffusion (extracellular to periplasm) irreversible (EC 2.4.1.161), no gene assigned.
- 4-Hydroxybenzaldehyde [extracellular space] <=> 4-Hydroxybenzaldehyde [periplasm]. 4-hydroxybenzaldehyde transport via diffusion (extracellular to periplasm), encoded by WP_024565194.1 or WP_024565887.1.
- 4-Hydroxybenzoate [extracellular space] <=> 4-Hydroxybenzoate [periplasm]. 4-Hydroxybenzoate transport (extracellular), encoded by WP_024565194.1 or WP_024565887.1.
- Arsenate [extracellular space] <=> Arsenate [periplasm]. Arsenate transporter (extracellular to periplasm), encoded by WP_024565194.1 or WP_024565887.1.
- Benzoate [extracellular space] <=> Benzoate [periplasm]. Benzoate transport via diffusion (extracellular to periplasm), encoded by WP_024565194.1 or WP_024565887.1.
- Deoxyadenosine [extracellular space] <=> Deoxyadenosine [periplasm]. Deoxyadenosine transport via diffusion (extracellular to periplasm), no gene assigned.
- Deoxycytidine [extracellular space] <=> Deoxycytidine [periplasm]. Deoxycytidine transport via diffusion (extracellular to periplasm), no gene assigned.
- Deoxyuridine [extracellular space] <=> Deoxyuridine [periplasm]. Deoxyuridine transport via diffusion (extracellular to periplasm), no gene assigned.
- Fe-enterobactin [extracellular space] + H+ [periplasm] => H+ [cytosol] + Fe-enterobactin [periplasm]. Fe-enterobactin transport via ton system (extracellular), no gene assigned.
- Guanine [extracellular space] <=> Guanine [periplasm]. Guanine transport via diffusion (extracellular to periplasm), encoded by WP_024565194.1 or WP_024565887.1.
- 4-Hydroxyphenylacetate [extracellular space] <=> 4-Hydroxyphenylacetate [periplasm]. 4-hydroxyphenylacetate transport via diffusion (extracellular to periplasm), encoded by WP_024564915.1.
- Isobutyrate [extracellular space] <=> Isobutyrate [periplasm]. Isobutyrate transport via diffusion (extracellular to periplasm), encoded by WP_024565194.1 or WP_024565887.1.
- KDO(2)-lipid IV(A) [periplasm] => KDO(2)-lipid IV(A) [extracellular space]. KDO(2)-lipid IV A transport via vector (periplasm to extracellular), no gene assigned.
- Oxalate [extracellular space] <=> Oxalate [periplasm]. Oxalate:Formate antiporter (extracellular to periplasm), encoded by WP_024565194.1 or WP_024565887.1.
- Protoheme [periplasm] => Protoheme [extracellular space]. Protoheme transport irreversible out via diffusion (periplasm to extracellular), no gene assigned.
- Toluene [extracellular space] <=> Toluene [periplasm]. Toluene  outer membrane porin transport, encoded by WP_024565194.1 or WP_024565887.1.
- Novobiocin [extracellular space] <=> Novobiocin [periplasm]. Novobiocin transport via diffusion (extracellular to periplasm), spontaneous (no gene).
- H+ [periplasm] + Novobiocin [periplasm] => H+ [cytosol] + Novobiocin [extracellular space]. Novobiocin transport via TolC system, encoded by (WP_009084660.1 and WP_021348382.1 and WP_024563915.1) or (WP_009085705.1 and WP_021348382.1 and WP_024563915.1).
- Rifampin [extracellular space] <=> Rifampin [periplasm]. Rifampin transport via diffusion (extracellular to periplasm), spontaneous (no gene).
- H+ [periplasm] + Rifampin [periplasm] => H+ [cytosol] + Rifampin [extracellular space]. Rifampin transport via TolC system, encoded by (WP_009084660.1 and WP_021348382.1 and WP_024563915.1) or (WP_009085705.1 and WP_021348382.1 and WP_024563915.1).

Genes: WP_024565194.1, WP_024565887.1, WP_024564915.1, WP_009084660.1, WP_021348382.1, WP_024563915.1, WP_009085705.1